Target: Timd2
Organism: Mus musculus (translated from human by orthology)
Evidence: text mining, prediction, high-throughput screens or automatic expansion of pathway diagrams; not curated as such by hand
Identifier: A8C1R4

Text-mined or predicted regulation:
- Transcription factors without a cited paper, each regulates transcription of Timd2: Cebpa, Ctcf, Foxa1, Gata3, Hnf4a, Stat1, Tfap2c [PAZAR, DoRothEA confidence D]; Hnf1b [HOCOMOCO, JASPAR, ReMap, DoRothEA confidence C]